A KEGG organism pathway
Organism: Jannaschia sp. CCS1 (Prokaryotes > Bacteria > Alphaproteobacteria > Jannaschia)
Genes are placed on KEGG's reference pathway by orthology. The organism may not use every step.

[Reactions]
* D-Arginine => 5-Guanidino-2-oxopentanoate. D-Arginine + Acceptor + H2O <=> 5-Guanidino-2-oxopentanoate + Ammonia + Reduced acceptor (R11018, EC 1.4.99.6). Catalysed by D-arginine dehydrogenase: Jann_0926.
* D-Ornithine <=> 5-Amino-2-oxopentanoic acid. D-Ornithine + 2-Oxo acid <=> 5-Amino-2-oxopentanoic acid + D-Amino acid (R02459, EC 2.6.1.21). Catalysed by D-alanine transaminase: Jann_0363.
* D-Arginine <=> 5-Guanidino-2-oxopentanoate. D-Arginine + 2-Oxo acid <=> 5-Guanidino-2-oxopentanoate + D-Amino acid (R02924, EC 2.6.1.21). Catalysed by D-alanine transaminase: Jann_0363.
* L-Alanine <=> D-Alanine (R00401, EC 5.1.1.1). Catalysed by alanine racemase: Jann_1739.
* D-Alanine <=> Pyruvate. D-Alanine + 2-Oxoglutarate <=> Pyruvate + D-Glutamate (R01148, EC 2.6.1.21). Catalysed by D-alanine transaminase: Jann_0363.
* D-Alanine => D-Alanyl-D-alanine. ATP + 2 D-Alanine <=> ADP + Orthophosphate + D-Alanyl-D-alanine (R01150, EC 6.3.2.4). Catalysed by D-alanine-D-alanine ligase: Jann_2753.
* D-Alanine <=> Pyruvate. D-Amino acid + Pyruvate <=> 2-Oxo acid + D-Alanine (R01344, EC 2.6.1.21). Catalysed by D-alanine transaminase: Jann_0363.
* D-Glutamine => D-Glutamate. D-Glutamine + H2O <=> D-Glutamate + Ammonia (R01579, EC 3.5.1.2). Catalysed by phosphoribosylformylglycinamidine synthase subunit PurQ / glutaminase: Jann_2543.
* D-Glutamate => UDP-N-acetylmuramoyl-L-alanyl-D-glutamate. ATP + UDP-N-acetylmuramoyl-L-alanine + D-Glutamate <=> ADP + Orthophosphate + UDP-N-acetylmuramoyl-L-alanyl-D-glutamate (R02783, EC 6.3.2.9). Catalysed by UDP-N-acetylmuramoylalanine--D-glutamate ligase: Jann_2763.
* D-Glutamate => N-Acetyl-D-glutamate. D-Glutamate + Acetyl-CoA <=> N-Acetyl-D-glutamate + CoA (R13096, EC 2.3.1.-). Catalysed by D-glutamate N-acetyltransferase: Jann_0366.
* N-Acetyl-D-glutamate <=> N-Acetyl-L-glutamate (R13097, EC 5.1.1.25). Catalysed by L-Ala-D/L-Glu epimerase / N-acetyl-D-glutamate racemase: Jann_0365.
* L-Glutamate <=> D-Glutamate (R00260, EC 5.1.1.3). Catalysed by glutamate racemase: Jann_2338.
* D-Phenylalanine => Phenylpyruvate. D-Phenylalanine + H2O + Quinone <=> Phenylpyruvate + Ammonia + Hydroquinone (R01374, EC 1.4.5.1). Catalysed by D-amino-acid dehydrogenase: Jann_2880.
* D-Phenylalanine <=> Phenylpyruvate. D-Phenylalanine + 2-Oxoglutarate <=> Phenylpyruvate + D-Glutamate (R01582, EC 2.6.1.21). Catalysed by D-alanine transaminase: Jann_0363.
* D-Cysteine => Pyruvate. D-Cysteine + H2O <=> Hydrogen sulfide + Ammonia + Pyruvate (R01874, EC 4.4.1.15). Catalysed by D-cysteine desulfhydrase: Jann_2876.
* LL-2,6-Diaminoheptanedioate <=> meso-2,6-Diaminoheptanedioate (R02735, EC 5.1.1.7). Catalysed by diaminopimelate epimerase: Jann_0318.
* meso-2,6-Diaminoheptanedioate => L-Lysine. meso-2,6-Diaminoheptanedioate <=> L-Lysine + CO2 (R00451, EC 4.1.1.20). Catalysed by diaminopimelate decarboxylase: Jann_0481.
* D-Lysine => 6-Amino-2-oxohexanoate. D-Lysine + 2-Oxo acid <=> 6-Amino-2-oxohexanoate + D-Amino acid (R02851, EC 2.6.1.21). Catalysed by D-alanine transaminase: Jann_0363.

The pathway described above: D-Amino acid metabolism - Jannaschia sp. CCS1
KEGG pathway jan00470
Class: Metabolism > Metabolism of other amino acids
